Protein homeostasis > proteolysis > metallopeptidase activities > M48 families
Carpinus fangiana, MapMan bin assignment (PLAZA 5.0)

Identifier: 19.4.5.5
Parent bin: Protein homeostasis > proteolysis > metallopeptidase activities
Child terms with annotated genes: Protein homeostasis > proteolysis > metallopeptidase activities > M48 families > zinc metalloprotease (PGM48) (1); Protein homeostasis > proteolysis > metallopeptidase activities > M48 families > zinc metalloprotease (STE24) (1); Protein homeostasis > proteolysis > metallopeptidase activities > M48 families > zinc metalloprotease (OMA1) (2)

Protein homeostasis > proteolysis > metallopeptidase activities > M48 families > zinc metalloprotease (PGM48) (1):
Cfa007230

Protein homeostasis > proteolysis > metallopeptidase activities > M48 families > zinc metalloprotease (STE24) (1):
- Cfa003885

Protein homeostasis > proteolysis > metallopeptidase activities > M48 families > zinc metalloprotease (OMA1) (2):
Cfa008242 Cfa021686
